Lipoprotein biosynthesis (N-acyl transfer) in Aeromicrobium camelliae

Class: Protein modification. Proteins placed by automatic annotation (unreviewed entries).

Member: apolipoprotein N-acyltransferase (EC 2.3.1.269). Genes: lnt (EHW97_12630, A0A3N6XYC4)
  N-terminal S-1,2-diacyl-sn-glyceryl-L-cysteinyl-[lipoprotein] + a glycerophospholipid = N-acyl-S-1,2-diacyl-sn-glyceryl-L-cysteinyl-[lipoprotein] + a 2-acyl-sn-glycero-3-phospholipid + H(+) [RHEA:48228]
